L-lysine degradation via saccharopine pathway in Pseudohaemophilus paraphrohaemolyticus

Class: Amino-acid degradation. Proteins placed by automatic annotation (unreviewed entries).

Sub-pathway: glutaryl-CoA from L-lysine
Step 6 of 6: dihydrolipoyllysine-residue succinyltransferase (EC 2.3.1.61). Genes: DPV92_01305 (A0A369ZQI4)
  N(6)-[(R)-dihydrolipoyl]-L-lysyl-[protein] + succinyl-CoA = N(6)-[(R)-S(8)-succinyldihydrolipoyl]-L-lysyl-[protein] + CoA [RHEA:15213]
